Organism: Trifolium pratense
Source: MapMan bin assignment (PLAZA 5.0)

Genes assigned to this bin (1):
- TPR.G21709

MapMan bin: RNA processing > organelle machinery > pre-mRNA splicing > plastidial RNA splicing > group-II intron splicing > cPTH splicing factor
Identifier: 16.11.4.1.1.10
Parent bin: RNA processing > organelle machinery > pre-mRNA splicing > plastidial RNA splicing > group-II intron splicing
